RNA processing > pre-mRNA splicing > U2-type-intron-specific major spliceosome > U5 small nuclear ribonucleoprotein particle (snRNP) > protein factor (U5-15kDa/YLS8)
Quercus lobata, MapMan bin assignment (PLAZA 5.0)

Identifier: 16.2.1.4.1
Parent bin: RNA processing > pre-mRNA splicing > U2-type-intron-specific major spliceosome > U5 small nuclear ribonucleoprotein particle (snRNP)

Genes assigned to this bin (1):
- YLS8 (mRNA splicing factor, thioredoxin-like U5 snRNP)
